# CWC15
Organism: Homo sapiens

Predicted complexes listed under this subunit:
1. PRCC, CWC15 [hu.MAP3]
2. DNAJC17, CWC15 [hu.MAP3]
3. SYF2, ESS2, CWC15 [hu.MAP2]
4. PRCC, DNAJC17, CWC15 [hu.MAP3]